Translation factors in Salinarchaeum Harcht-Bsk1

Genome GCF_000403645.1 (Euryarchaeota); 13 of 21 orthologous groups present.

- SUI1, Translation initiation factor 1 (eIF-1/SUI1) (COG0023): L593_RS12580 (WP_020447348.1, 97 aa)
- Efp, Translation elongation factor P (EF-P)/translation initiation factor 5A (eIF-5A) (COG0231): L593_RS03410 (WP_020445529.1, 127 aa)
- InfA, Translation initiation factor IF-1 (COG0361): L593_RS01980 (WP_020445238.1, 94 aa), L593_RS08840 (WP_020446614.1, 97 aa)
- FusA, Translation elongation factor EF-G, a GTPase (COG0480): L593_RS09555 (WP_020446758.1, 730 aa)
- InfB, Translation initiation factor IF-2, a GTPase (COG0532): L593_RS11750 (WP_020447189.1, 601 aa)
- SUI2, Translation initiation factor 2, alpha subunit (eIF-2alpha) (COG1093): L593_RS04950 (WP_020445844.1, 265 aa)
- GCD2, Translation initiation factor 2B subunit, eIF-2B alpha/beta/delta family (COG1184): L593_RS07780 (WP_020446399.1, 440 aa), L593_RS12600 (WP_020447352.1, 283 aa)
- eRF1, Peptide chain release factor 1 (eRF1) (COG1503): L593_RS01155 (WP_020445079.1, 300 aa), L593_RS05970 (WP_020446040.1, 422 aa)
- GCD7, Translation initiation factor 2, beta subunit (eIF-2beta)/eIF-5 N-terminal domain (COG1601): L593_RS04290 (WP_020445710.1, 202 aa), L593_RS10055 (WP_020446856.1, 134 aa)
- TIF6, Translation initiation factor 6 (eIF-6) (COG1976): L593_RS05540 (WP_020445956.1, 221 aa)
- EFB1, Translation elongation factor EF-1beta (COG2092): L593_RS02875 (WP_020445420.1, 88 aa)
- TEF1, Translation elongation factor EF-1alpha (GTPase) (COG5256): L593_RS09740 (WP_020446794.1, 422 aa)
- GCD11, Translation initiation factor 2, gamma subunit (eIF-2gamma, GTPase) (COG5257): L593_RS13905 (WP_020447610.1, 412 aa)
Not found in this genome: TufA (COG0050), Pth (COG0193), PrfA (COG0216), Tsf (COG0264), InfC (COG0290), PrfB (COG1186), SelB (COG3276), PrfC (COG4108)
